A KEGG organism pathway
Organism: Fragaria vesca (woodland strawberry) (Eukaryotes > Plants > Eudicots > Rose family)
Genes are placed on KEGG's reference pathway by orthology. The organism may not use every step.

## Interactions and regulation (reference wiring, genes placed by orthology)
Key: -> activation, -| inhibition, => induced expression, =| repressed expression, --- binding, -+- dissociation, ..> indirect effect, -/- lost interaction, ... state change.
101307821 [YKT6] -> the complex of 101297927 [VTI1]/101296958 [VTI1]/101307608 [VTI1] + 101296754 [SYP5]
101309837 [SFT1] -> the complex of 101307821 [YKT6] + 101304890 [GOSR1]/101301238 [GOSR1] + 101297503 [STX5]/101296613 [STX5]
101303286 [BET1]/101311464 [BET1] -> the complex of 101298530 [SEC22]/101307811 [SEC22] + 101306784 [GOSR2] + 101297503 [STX5]/101296613 [STX5]
101298530 [SEC22]/101307811 [SEC22] -> the complex of 101312928 [SEC20] + 101314331 [USE1]/101303250 [USE1] + 101301814 [STX18]

## Genes
101313745: syntaxin-112 [K08486]
105350290: syntaxin-124-like [K08486]
101304801: syntaxin-related protein KNOLLE [K08486]
101301609: syntaxin-124 [K08486]
101310642: syntaxin-132 [K08486]
101305777: syntaxin-121 [K08486]
101311996: syntaxin-132-like [K08486]
101297594: syntaxin-112-like [K08486]
101308300: syntaxin-121-like [K08486]
101294862: syntaxin-43 [K08489]
101297503: syntaxin-32 [K08490]
101296613: syntaxin-31 [K08490]
101301814: syntaxin-81 [K08492]
101297927: vesicle transport v-SNARE 12 [K08493]
101296958: vesicle transport v-SNARE 13-like [K08493]
101307608: vesicle transport v-SNARE 13 [K08493]
101304890: Golgi SNAP receptor complex member 1-1 [K08495]
101301238: Golgi SNAP receptor complex member 1-2 [K08495]
101306784: membrin-11-like [K08496]
101312928: uncharacterized LOC101312928 [K08497]
101297330: syntaxin-61 [K08500]
101296754: syntaxin-52-like [K08503]
101303286: bet1-like SNARE 1-1 [K08504]
101311464: bet1-like SNARE 1-1 [K08504]
101309837: bet1-like protein At4g14600 [K08505]
101312425: syntaxin-71-like [K08506]
101315179: syntaxin-71 [K08506]
101307231: syntaxin-71-like [K08506]
101314331: uncharacterized LOC101314331 [K08507]
101303250: uncharacterized LOC101303250 [K08507]
101301068: vesicle-associated membrane protein 714 [K08515]
101306006: vesicle-associated membrane protein 711 [K08515]
101307821: VAMP-like protein YKT61 [K08516]
101298530: 25.3 kDa vesicle transport protein-like [K08517]
101307811: 25.3 kDa vesicle transport protein [K08517]

The pathway described above: SNARE interactions in vesicular transport - Fragaria vesca (woodland strawberry)
KEGG pathway fve04130
Class: Genetic Information Processing > Folding, sorting and degradation
